Organism: Trichoderma arundinaceum. Proteins placed by automatic annotation (unreviewed entries).

Other members. Genes: TARUN_10453 (A0A395N6Q6), TARUN_10006 (A0A395N7Z4), TARUN_9599 (A0A395N960), TARUN_9590 (A0A395N9I0), TARUN_9204 (A0A395NAB6), TARUN_9081 (A0A395NB66), TARUN_8830 (A0A395NC01), TARUN_7426 (A0A395NF89), TARUN_7468 (A0A395NFP9), TARUN_5878 (A0A395NJX1), TARUN_4178 (A0A395NPV7), TARUN_4067 (A0A395NQ78), TARUN_3786 (A0A395NQY7), TARUN_3511 (A0A395NS11), TARUN_2820 (A0A395NTS2), TARUN_1935 (A0A395NVX6), TARUN_692 (A0A395NZW0)

Pathway: glycosylphosphatidylinositol-anchor biosynthesis (glycolipid biosynthesis) in Trichoderma arundinaceum.
